Glutamine biosynthesis in Hungatella hathewayi DSM 13479

Genome GCF_025149285.1 (Clostridia); 6 of 6 orthologous groups present.

- GdhA, Glutamate dehydrogenase (COG0334; EC 1.4.1.2;EC 1.4.1.4): NQ487_RS31525 (WP_006773722.1, 444 aa)
  L-glutamate + NAD(+) + H2O = 2-oxoglutarate + NH4(+) + NADH + H(+); L-glutamate + NADP(+) + H2O = 2-oxoglutarate + NH4(+) + NADPH + H(+)
- GlnA, Glutamine synthetase (COG0174; EC 6.3.1.2): NQ487_RS10340 (WP_006773057.1, 445 aa), NQ487_RS13310 (WP_022033373.1, 475 aa)
  L-glutamate + NH4(+) + ATP = L-glutamine + ADP + phosphate + H(+)
- GltB1, Glutamate synthase domain 1 (COG0067; EC 1.4.1.13): NQ487_RS11705 (WP_039891677.1, 1519 aa)
  2 L-glutamate + NADP(+) = L-glutamine + 2-oxoglutarate + NADPH + H(+)
- GltB2, Glutamate synthase domain 2 (COG0069; EC 1.4.1.13): NQ487_RS11705 (WP_039891677.1, 1519 aa), NQ487_RS27530 (WP_006774015.1, 462 aa)
  2 L-glutamate + NADP(+) = L-glutamine + 2-oxoglutarate + NADPH + H(+)
- GltB3, Glutamate synthase domain 3 (COG0070; EC 1.4.1.13): NQ487_RS11705 (WP_039891677.1, 1519 aa)
  2 L-glutamate + NADP(+) = L-glutamine + 2-oxoglutarate + NADPH + H(+)
- GltD, NADPH-dependent glutamate synthase small chain (COG0493; EC 1.4.1.13): NQ487_RS08120 (WP_039891504.1, 1006 aa), NQ487_RS08785 (WP_006774570.1, 465 aa), NQ487_RS08810 (WP_039891977.1, 643 aa), NQ487_RS11710 (WP_006773708.1, 495 aa), NQ487_RS13195 (WP_118077528.1, 1034 aa), NQ487_RS23370 (WP_006771957.1, 646 aa), NQ487_RS25250 (WP_006773356.1, 415 aa), NQ487_RS25995 (WP_006770626.1, 787 aa)
  2 L-glutamate + NADP(+) = L-glutamine + 2-oxoglutarate + NADPH + H(+)
